Menaquinone biosynthesis in Flavobacterium hydrophilum

Class: Quinol/quinone metabolism. Proteins placed by automatic annotation (unreviewed entries).

Sub-pathway: menaquinol from 1,4-dihydroxy-2-naphthoate
Step 1 of 2: 1,4-dihydroxy-2-naphthoate polyprenyltransferase (EC 2.5.1.74). Genes: menA (DMB68_06655, A0A2V4CA37)
  an all-trans-polyprenyl diphosphate + 1,4-dihydroxy-2-naphthoate + H(+) = a 2-demethylmenaquinol + CO2 + diphosphate [RHEA:26478]
Step 2 of 2: demethylmenaquinone methyltransferase (EC 2.1.1.163). Genes: menG (DMB68_11740, A0A2V4C2Z8)
  a 2-demethylmenaquinol + S-adenosyl-L-methionine = a menaquinol + S-adenosyl-L-homocysteine + H(+) [RHEA:42640]

Not placed at a step:
Member: 2-succinyl-5-enolpyruvyl-6-hydroxy-3-cyclohexene-1-carboxylic-acid synthase (EC 2.2.1.9). Genes: menD (DMB68_07265, A0A2V4C7G7)
  isochorismate + 2-oxoglutarate + H(+) = 5-enolpyruvoyl-6-hydroxy-2-succinyl-cyclohex-3-ene-1-carboxylate + CO2 [RHEA:25593]
Member: 1,4-dihydroxy-2-naphthoyl-CoA synthase (EC 4.1.3.36). Genes: menB (DMB68_06650, A0A2V4C684)
  2-succinylbenzoyl-CoA + H(+) = 1,4-dihydroxy-2-naphthoyl-CoA + H2O [RHEA:26562]
